MapMan bin: RNA processing > organelle machinery > RNA modification > C-to-U RNA editing > PPR-type RNA editing factor activities
Species: Triticum turgidum
Database: MapMan bin assignment (PLAZA 5.0)
Identifier: 16.11.3.3.4
Parent bin: RNA processing > organelle machinery > RNA modification > C-to-U RNA editing
Child terms with annotated genes: RNA processing > organelle machinery > RNA modification > C-to-U RNA editing > PPR-type RNA editing factor activities > RNA editing factor (SLO1) (2); RNA processing > organelle machinery > RNA modification > C-to-U RNA editing > PPR-type RNA editing factor activities > RNA editing factor (MEF12) (3); RNA processing > organelle machinery > RNA modification > C-to-U RNA editing > PPR-type RNA editing factor activities > RNA editing factor (MEF13) (2); RNA processing > organelle machinery > RNA modification > C-to-U RNA editing > PPR-type RNA editing factor activities > RNA editing factor (MEF14) (2); RNA processing > organelle machinery > RNA modification > C-to-U RNA editing > PPR-type RNA editing factor activities > RNA editing factor (MEF18) (2); RNA processing > organelle machinery > RNA modification > C-to-U RNA editing > PPR-type RNA editing factor activities > RNA editing factor (MEF21) (2); RNA processing > organelle machinery > RNA modification > C-to-U RNA editing > PPR-type RNA editing factor activities > RNA editing factor (DYW2) (4); RNA processing > organelle machinery > RNA modification > C-to-U RNA editing > PPR-type RNA editing factor activities > RNA editing factor (SLO2) (2); RNA processing > organelle machinery > RNA modification > C-to-U RNA editing > PPR-type RNA editing factor activities > RNA editing factor (POCO) (2); RNA processing > organelle machinery > RNA modification > C-to-U RNA editing > PPR-type RNA editing factor activities > RNA editing factor (MEF37) (1); RNA processing > organelle machinery > RNA modification > C-to-U RNA editing > PPR-type RNA editing factor activities > RNA editing factor (MEF29) (2); RNA processing > organelle machinery > RNA modification > C-to-U RNA editing > PPR-type RNA editing factor activities > RNA editing factor (REME1) (2); RNA processing > organelle machinery > RNA modification > C-to-U RNA editing > PPR-type RNA editing factor activities > RNA editing factor (MEF35) (2); RNA processing > organelle machinery > RNA modification > C-to-U RNA editing > PPR-type RNA editing factor activities > RNA editing factor (OTP72) (3); RNA processing > organelle machinery > RNA modification > C-to-U RNA editing > PPR-type RNA editing factor activities > RNA editing factor (OTP71) (2); RNA processing > organelle machinery > RNA modification > C-to-U RNA editing > PPR-type RNA editing factor activities > RNA editing factor (OTP87) (2); RNA processing > organelle machinery > RNA modification > C-to-U RNA editing > PPR-type RNA editing factor activities > RNA editing factor (MEF25) (3); RNA processing > organelle machinery > RNA modification > C-to-U RNA editing > PPR-type RNA editing factor activities > RNA editing factor (SLG1) (2); RNA processing > organelle machinery > RNA modification > C-to-U RNA editing > PPR-type RNA editing factor activities > RNA editing factor (DYW7) (2); RNA processing > organelle machinery > RNA modification > C-to-U RNA editing > PPR-type RNA editing factor activities > RNA editing factor (DEK36) (2); RNA processing > organelle machinery > RNA modification > C-to-U RNA editing > PPR-type RNA editing factor activities > RNA editing factor (GRS1/EMP9) (2); RNA processing > organelle machinery > RNA modification > C-to-U RNA editing > PPR-type RNA editing factor activities > RNA editing factor (SLO4) (2); RNA processing > organelle machinery > RNA modification > C-to-U RNA editing > PPR-type RNA editing factor activities > RNA editing factor (SEL1/PDM1) (2); RNA processing > organelle machinery > RNA modification > C-to-U RNA editing > PPR-type RNA editing factor activities > RNA editing factor (CLB19) (5); RNA processing > organelle machinery > RNA modification > C-to-U RNA editing > PPR-type RNA editing factor activities > RNA editing factor (ECB2/VAC1) (2); RNA processing > organelle machinery > RNA modification > C-to-U RNA editing > PPR-type RNA editing factor activities > RNA editing factor (AEF1) (1); RNA processing > organelle machinery > RNA modification > C-to-U RNA editing > PPR-type RNA editing factor activities > RNA editing factor (CRR21) (2); RNA processing > organelle machinery > RNA modification > C-to-U RNA editing > PPR-type RNA editing factor activities > RNA editing factor (CRR28) (1); RNA processing > organelle machinery > RNA modification > C-to-U RNA editing > PPR-type RNA editing factor activities > RNA editing factor (ELI1) (1); RNA processing > organelle machinery > RNA modification > C-to-U RNA editing > PPR-type RNA editing factor activities > RNA editing factor (OTP81) (2); RNA processing > organelle machinery > RNA modification > C-to-U RNA editing > PPR-type RNA editing factor activities > RNA editing factor (MEF7) (2); RNA processing > organelle machinery > RNA modification > C-to-U RNA editing > PPR-type RNA editing factor activities > RNA editing factor (OTP85) (1); RNA processing > organelle machinery > RNA modification > C-to-U RNA editing > PPR-type RNA editing factor activities > RNA editing factor (OTP86) (2); RNA processing > organelle machinery > RNA modification > C-to-U RNA editing > PPR-type RNA editing factor activities > RNA editing factor (ECD1) (2); RNA processing > organelle machinery > RNA modification > C-to-U RNA editing > PPR-type RNA editing factor activities > RNA editing factor (OTP90) (2); RNA processing > organelle machinery > RNA modification > C-to-U RNA editing > PPR-type RNA editing factor activities > RNA editing factor (PPME) (2); RNA processing > organelle machinery > RNA modification > C-to-U RNA editing > PPR-type RNA editing factor activities > RNA editing factor (DOT4) (2); RNA processing > organelle machinery > RNA modification > C-to-U RNA editing > PPR-type RNA editing factor activities > RNA editing factor (MEF8-group) (2); RNA processing > organelle machinery > RNA modification > C-to-U RNA editing > PPR-type RNA editing factor activities > RNA editing factor (PDM2) (2); RNA processing > organelle machinery > RNA modification > C-to-U RNA editing > PPR-type RNA editing factor activities > RNA editing factor (CWM1) (2); RNA processing > organelle machinery > RNA modification > C-to-U RNA editing > PPR-type RNA editing factor activities > RNA editing factor (COD1) (2); RNA processing > organelle machinery > RNA modification > C-to-U RNA editing > PPR-type RNA editing factor activities > RNA editing factor (MEF9) (2); RNA processing > organelle machinery > RNA modification > C-to-U RNA editing > PPR-type RNA editing factor activities > RNA editing factor (MEF10) (1); RNA processing > organelle machinery > RNA modification > C-to-U RNA editing > PPR-type RNA editing factor activities > RNA editing factor (MEF11) (1)

RNA processing > organelle machinery > RNA modification > C-to-U RNA editing > PPR-type RNA editing factor activities > RNA editing factor (SLO1) (2):
TRITD7Av1G215940, TRITD7Bv1G165080

RNA processing > organelle machinery > RNA modification > C-to-U RNA editing > PPR-type RNA editing factor activities > RNA editing factor (MEF12) (3):
TRITD1Bv1G011950, TRITD3Av1G024320, TRITD3Bv1G028190

RNA processing > organelle machinery > RNA modification > C-to-U RNA editing > PPR-type RNA editing factor activities > RNA editing factor (MEF13) (2):
TRITD1Bv1G127300, TRITD1Av1G132760

RNA processing > organelle machinery > RNA modification > C-to-U RNA editing > PPR-type RNA editing factor activities > RNA editing factor (MEF14) (2):
TRITD4Av1G110800, TRITD4Bv1G068630

RNA processing > organelle machinery > RNA modification > C-to-U RNA editing > PPR-type RNA editing factor activities > RNA editing factor (MEF18) (2):
TRITD5Av1G203820, TRITD5Bv1G199560

RNA processing > organelle machinery > RNA modification > C-to-U RNA editing > PPR-type RNA editing factor activities > RNA editing factor (MEF21) (2):
TRITD1Av1G170980, TRITD1Bv1G156620

RNA processing > organelle machinery > RNA modification > C-to-U RNA editing > PPR-type RNA editing factor activities > RNA editing factor (DYW2) (4):
TRITD1Av1G226870, TRITD3Av1G183870, TRITD1Bv1G224840, TRITD3Bv1G165390

RNA processing > organelle machinery > RNA modification > C-to-U RNA editing > PPR-type RNA editing factor activities > RNA editing factor (SLO2) (2):
TRITD2Av1G187510, TRITD2Bv1G153160

RNA processing > organelle machinery > RNA modification > C-to-U RNA editing > PPR-type RNA editing factor activities > RNA editing factor (POCO) (2):
TRITD3Bv1G097140, TRITD3Av1G098660

RNA processing > organelle machinery > RNA modification > C-to-U RNA editing > PPR-type RNA editing factor activities > RNA editing factor (MEF37) (1):
TRITD1Av1G085680

RNA processing > organelle machinery > RNA modification > C-to-U RNA editing > PPR-type RNA editing factor activities > RNA editing factor (MEF29) (2):
TRITD7Av1G046870, TRITD7Bv1G020870

RNA processing > organelle machinery > RNA modification > C-to-U RNA editing > PPR-type RNA editing factor activities > RNA editing factor (REME1) (2):
TRITD7Bv1G067090 TRITD7Av1G093720

RNA processing > organelle machinery > RNA modification > C-to-U RNA editing > PPR-type RNA editing factor activities > RNA editing factor (MEF35) (2):
TRITD1Av1G165830, TRITD1Bv1G151320

RNA processing > organelle machinery > RNA modification > C-to-U RNA editing > PPR-type RNA editing factor activities > RNA editing factor (OTP72) (3):
TRITD3Av1G274160, TRITD3Bv1G269510, TRITD5Bv1G193770

RNA processing > organelle machinery > RNA modification > C-to-U RNA editing > PPR-type RNA editing factor activities > RNA editing factor (OTP71) (2):
TRITD3Av1G221060, TRITD3Bv1G208870

RNA processing > organelle machinery > RNA modification > C-to-U RNA editing > PPR-type RNA editing factor activities > RNA editing factor (OTP87) (2):
TRITD5Av1G145400, TRITD5Bv1G134860

RNA processing > organelle machinery > RNA modification > C-to-U RNA editing > PPR-type RNA editing factor activities > RNA editing factor (MEF25) (3):
TRITD1Av1G132060, TRITD1Av1G132080, TRITD1Bv1G126770

RNA processing > organelle machinery > RNA modification > C-to-U RNA editing > PPR-type RNA editing factor activities > RNA editing factor (SLG1) (2):
TRITD2Av1G189470, TRITD2Bv1G155130

RNA processing > organelle machinery > RNA modification > C-to-U RNA editing > PPR-type RNA editing factor activities > RNA editing factor (DYW7) (2):
TRITD7Av1G049070, TRITD7Bv1G022720

RNA processing > organelle machinery > RNA modification > C-to-U RNA editing > PPR-type RNA editing factor activities > RNA editing factor (DEK36) (2):
TRITD5Av1G212700, TRITD5Bv1G208690

RNA processing > organelle machinery > RNA modification > C-to-U RNA editing > PPR-type RNA editing factor activities > RNA editing factor (GRS1/EMP9) (2):
TRITD2Av1G032150, TRITD2Bv1G041390

RNA processing > organelle machinery > RNA modification > C-to-U RNA editing > PPR-type RNA editing factor activities > RNA editing factor (SLO4) (2):
TRITD2Av1G209000, TRITD2Bv1G172940

RNA processing > organelle machinery > RNA modification > C-to-U RNA editing > PPR-type RNA editing factor activities > RNA editing factor (SEL1/PDM1) (2):
TRITD5Bv1G019850, TRITD5Av1G019500

RNA processing > organelle machinery > RNA modification > C-to-U RNA editing > PPR-type RNA editing factor activities > RNA editing factor (CLB19) (5):
TRITD6Bv1G191520, TRITD6Av1G197180, TRITD6Av1G197390, TRITD6Bv1G191330, TRITD6Bv1G191620

RNA processing > organelle machinery > RNA modification > C-to-U RNA editing > PPR-type RNA editing factor activities > RNA editing factor (ECB2/VAC1) (2):
TRITD1Bv1G217850, TRITD1Av1G220000

RNA processing > organelle machinery > RNA modification > C-to-U RNA editing > PPR-type RNA editing factor activities > RNA editing factor (AEF1) (1):
TRITD2Bv1G213640

RNA processing > organelle machinery > RNA modification > C-to-U RNA editing > PPR-type RNA editing factor activities > RNA editing factor (CRR21) (2):
TRITD3Av1G142450, TRITD3Bv1G128240

RNA processing > organelle machinery > RNA modification > C-to-U RNA editing > PPR-type RNA editing factor activities > RNA editing factor (CRR28) (1):
TRITD5Bv1G233670

RNA processing > organelle machinery > RNA modification > C-to-U RNA editing > PPR-type RNA editing factor activities > RNA editing factor (ELI1) (1):
TRITD2Av1G148890

RNA processing > organelle machinery > RNA modification > C-to-U RNA editing > PPR-type RNA editing factor activities > RNA editing factor (OTP81) (2):
TRITD3Bv1G051470 TRITD3Av1G043100

RNA processing > organelle machinery > RNA modification > C-to-U RNA editing > PPR-type RNA editing factor activities > RNA editing factor (MEF7) (2):
TRITD3Bv1G124030, TRITD3Av1G136520

RNA processing > organelle machinery > RNA modification > C-to-U RNA editing > PPR-type RNA editing factor activities > RNA editing factor (OTP85) (1):
TRITD5Av1G218080

RNA processing > organelle machinery > RNA modification > C-to-U RNA editing > PPR-type RNA editing factor activities > RNA editing factor (OTP86) (2):
TRITD2Av1G202060, TRITD2Bv1G165170

RNA processing > organelle machinery > RNA modification > C-to-U RNA editing > PPR-type RNA editing factor activities > RNA editing factor (ECD1) (2):
TRITD5Av1G171950, TRITD5Bv1G162970

RNA processing > organelle machinery > RNA modification > C-to-U RNA editing > PPR-type RNA editing factor activities > RNA editing factor (OTP90) (2):
TRITD2Av1G068670, TRITD2Bv1G074960

RNA processing > organelle machinery > RNA modification > C-to-U RNA editing > PPR-type RNA editing factor activities > RNA editing factor (PPME) (2):
TRITD2Av1G029770, TRITD2Bv1G039060

RNA processing > organelle machinery > RNA modification > C-to-U RNA editing > PPR-type RNA editing factor activities > RNA editing factor (DOT4) (2):
TRITD3Bv1G056720, TRITD3Av1G051760

RNA processing > organelle machinery > RNA modification > C-to-U RNA editing > PPR-type RNA editing factor activities > RNA editing factor (MEF8-group) (2):
TRITD3Bv1G165390, TRITD3Av1G183870

RNA processing > organelle machinery > RNA modification > C-to-U RNA editing > PPR-type RNA editing factor activities > RNA editing factor (PDM2) (2):
TRITD3Av1G128260 TRITD3Bv1G118230

RNA processing > organelle machinery > RNA modification > C-to-U RNA editing > PPR-type RNA editing factor activities > RNA editing factor (CWM1) (2):
TRITD3Av1G048150, TRITD3Bv1G059860

RNA processing > organelle machinery > RNA modification > C-to-U RNA editing > PPR-type RNA editing factor activities > RNA editing factor (COD1) (2):
TRITD4Av1G238960, TRITD7Av1G023050

RNA processing > organelle machinery > RNA modification > C-to-U RNA editing > PPR-type RNA editing factor activities > RNA editing factor (MEF9) (2):
TRITD7Av1G061570, TRITD7Bv1G038680

RNA processing > organelle machinery > RNA modification > C-to-U RNA editing > PPR-type RNA editing factor activities > RNA editing factor (MEF10) (1):
TRITD2Bv1G226400

RNA processing > organelle machinery > RNA modification > C-to-U RNA editing > PPR-type RNA editing factor activities > RNA editing factor (MEF11) (1):
TRITD6Bv1G063470
